One subsystem of EMBL GEMs Campylobacter hepaticus HV10, a genome-scale metabolic model of Campylobacter hepaticus HV10: 5 reactions and 5 genes.
The model file names no subsystems; reactions are grouped by the subsystem or pathway that their identifiers have in BiGG, VMH, KEGG or MetaCyc, so a group may be only a fragment of its pathway.

reaction | equation | compartment | EC | gene rule | PMID
Glutaminase | L-Glutamine + H2O => L-Glutamate + Ammonium | periplasm | 6.3.5.5 | WP_066779315.1 | -
Glutamine synthetase | ATP + L-Glutamate + Ammonium => ADP + L-Glutamine + H+ + Phosphate | cytosol | 6.3.1.2 | glnA [WP_066776778_1] | -
Glutaminase | L-Glutamine + H2O => L-Glutamate + Ammonium | cytosol | 6.3.5.5 | WP_066779315.1 | -
Glutamate Decarboxylase | L-Glutamate + H+ => 4-Aminobutanoate + CO2 | cytosol | 4.1.1.15 | WP_066778150.1 | -
Glutamate synthase (NADPH) | 2-Oxoglutarate + L-Glutamine + H+ + NADPH => 2 L-Glutamate + NADP+ | cytosol | 1.4.1.13 | A2J15_RS05910 [WP_066779176_1] and gltB [WP_066779179_1] | -

Subsystem: Glutamate metabolism